Organism: Amycolatopsis suaedae. Proteins placed by automatic annotation (unreviewed entries).

Sub-pathway: UMP from uracil
Step 1 of 1: uracil phosphoribosyltransferase (EC 2.4.2.9). Genes: upp (EWH70_17800, A0A4Q7J7E7)
  UMP + diphosphate = 5-phospho-alpha-D-ribose 1-diphosphate + uracil [RHEA:13017]

Pathway: UMP biosynthesis via salvage pathway (pyrimidine metabolism) in Amycolatopsis suaedae.
